# Glycerophospholipid metabolism - Trichodesmium erythraeum
KEGG pathway ter00564
Organism: Trichodesmium erythraeum (Prokaryotes > Bacteria > Cyanobacteriota > Trichodesmium)
Projected from a reference pathway through KEGG orthologs, so not all of it need apply to this organism.
Class: Metabolism > Lipid metabolism

[Reactions]
- Phosphatidate => CDP-diacylglycerol. CTP + Phosphatidate <=> Diphosphate + CDP-diacylglycerol (R01799, EC 2.7.7.41). Catalysed by phosphatidate cytidylyltransferase: Tery_1291.
- 1,2-Diacyl-sn-glycerol => Phosphatidate. ATP + 1,2-Diacyl-sn-glycerol <=> ADP + Phosphatidate (R02240, EC 2.7.1.107). Catalysed by diacylglycerol kinase (ATP): Tery_5028.
- sn-Glycero-3-phosphocholine => sn-Glycerol 3-phosphate + Choline. sn-Glycero-3-phosphocholine + H2O <=> Choline + sn-Glycerol 3-phosphate (R01030, EC 3.1.4.46). Catalysed by glycerophosphoryl diester phosphodiesterase: Tery_1053, Tery_2777.
- sn-Glycerol 3-phosphate <=> Glycerone phosphate. sn-Glycerol 3-phosphate + NAD+ <=> Glycerone phosphate + NADH + H+ (R00842, EC 1.1.1.94). Catalysed by glycerol-3-phosphate dehydrogenase (NAD(P)+): Tery_1811.
- 1-Acyl-sn-glycerol 3-phosphate => Phosphatidate. Phosphatidate + CoA <=> 1-Acyl-sn-glycerol 3-phosphate + Acyl-CoA (R02241, EC 2.3.1.51). Catalysed by 1-acyl-sn-glycerol-3-phosphate acyltransferase: Tery_1819, Tery_2597.
- sn-Glycerol 3-phosphate <=> Glycerone phosphate. sn-Glycerol 3-phosphate + NADP+ <=> Glycerone phosphate + NADPH + H+ (R00844, EC 1.1.1.94). Catalysed by glycerol-3-phosphate dehydrogenase (NAD(P)+): Tery_1811.
- sn-Glycerol 3-phosphate => 1-Acyl-sn-glycerol 3-phosphate. Acyl phosphate + sn-Glycerol 3-phosphate <=> 1-Acyl-sn-glycerol 3-phosphate + Orthophosphate (R12241, EC 2.3.1.275). Catalysed by acyl phosphate:glycerol-3-phosphate acyltransferase: Tery_3050, Tery_3089.
- sn-Glycero-3-phosphoethanolamine => Ethanolamine + sn-Glycerol 3-phosphate. sn-Glycero-3-phosphoethanolamine + H2O <=> Ethanolamine + sn-Glycerol 3-phosphate (R01470, EC 3.1.4.46). Catalysed by glycerophosphoryl diester phosphodiesterase: Tery_1053, Tery_2777.
- CDP-diacylglycerol => Phosphatidylglycerophosphate. CDP-diacylglycerol + sn-Glycerol 3-phosphate <=> CMP + Phosphatidylglycerophosphate (R01801, EC 2.7.8.5). Catalysed by CDP-diacylglycerol---glycerol-3-phosphate 3-phosphatidyltransferase: Tery_0298.
